A KEGG organism pathway
Organism: Tritonibacter scottomollicae (Prokaryotes > Bacteria > Alphaproteobacteria > Tritonibacter)
Projected from a reference pathway through KEGG orthologs, so not all of it need apply to this organism.

Reaction sequence 1:
1) UDP-glucose => UDP-glucuronate. UDP-glucose + H2O + 2 NAD+ <=> UDP-glucuronate + 2 NADH + 2 H+ (R00286, EC 1.1.1.22). Catalysed by UDPglucose 6-dehydrogenase: R1T40_20855.
2) UDP-glucuronate <=> UDP-D-galacturonate (R01385, EC 5.1.3.6). Catalysed by UDP-glucuronate 4-epimerase: R1T40_20860.

Further reactions:
- beta-D-Glucuronoside => D-Glucuronate. H2O + beta-D-Glucuronoside <=> D-Glucuronate + Alcohol (R01478, EC 3.2.1.31). Catalysed by beta-glucuronidase: R1T40_01030.
- L-Galactose => L-Galactono-1,4-lactone. L-Galactose + NAD+ <=> L-Galactono-1,4-lactone + NADH + H+ (R07675, EC 1.1.1.122). Catalysed by D-threo-aldose 1-dehydrogenase: R1T40_01165.
- D-Glucuronolactone <=> D-Glucarate. D-Glucuronolactone + NAD+ + 2 H2O <=> D-Glucarate + NADH + H+ (R02957, EC 1.2.1.3). Catalysed by aldehyde dehydrogenase (NAD+): R1T40_01710, R1T40_15150, R1T40_15260, R1T40_17205, R1T40_21625.
- 2,5-Dioxopentanoate <=> 2-Oxoglutarate. 2,5-Dioxopentanoate + NADP+ + H2O <=> 2-Oxoglutarate + NADPH + H+ (R00264, EC 1.2.1.3). Catalysed by aldehyde dehydrogenase (NAD+): R1T40_01710, R1T40_15150, R1T40_15260, R1T40_17205, R1T40_21625.

The pathway described above: Ascorbate and aldarate metabolism - Tritonibacter scottomollicae
KEGG pathway tsco00053
Class: Metabolism > Carbohydrate metabolism

Modules complete in this genome:
- UDP-GlcA/GalA biosynthesis, UDP-Glc => UDP-GlcA => UDP-GalA (M00999)
